Organism: Vibrio viridaestus. Proteins placed by automatic annotation (unreviewed entries).

Sub-pathway: (4-hydroxyphenyl)pyruvate from prephenate (NAD(+) route)
Step 1 of 1: prephenate dehydrogenase (EC 1.3.1.12); chorismate mutase (EC 5.4.99.5). Genes: EES38_12255 (A0A3N9TGN6)
  prephenate + NAD(+) = 3-(4-hydroxyphenyl)pyruvate + CO2 + NADH [RHEA:13869]
  chorismate = prephenate [RHEA:13897]

Pathway: L-tyrosine biosynthesis (amino-acid biosynthesis) in Vibrio viridaestus.
